Nitrate reduction (assimilation) in Steccherinum ochraceum

Class: Nitrogen metabolism. Proteins placed by automatic annotation (unreviewed entries).

Member: nitrite reductase [NAD(P)H] (EC 1.7.1.4); nitrite reductase (NADH) (EC 1.7.1.15). Genes: EIP91_006881 (A0A4R0RJI1)
  NH4(+) + 3 NAD(+) + 2 H2O = nitrite + 3 NADH + 5 H(+) [RHEA:24628]
  NH4(+) + 3 NADP(+) + 2 H2O = nitrite + 3 NADPH + 5 H(+) [RHEA:24632]
